One subsystem of EMBL GEMs Amycolatopsis nigrescens CSC17Ta 90, a genome-scale metabolic model of Amycolatopsis nigrescens CSC17Ta 90: 85 reactions and 24 genes.
The model file names no subsystems; reactions are grouped by the subsystem or pathway that their identifiers have in BiGG, VMH, KEGG or MetaCyc, so a group may be only a fragment of its pathway.

- 2-Acyl-sn-glycero-3-phosphoethanolamine (n-C12:0) + ATP + Dodecanoate (n-C12:0) -> AMP + Phosphatidylethanolamine (didodecanoyl, n-C12:0) + Diphosphate in the cytosol. 2-acyl-glycerophospho-ethanolamine acyltransferase (n-C12:0), encoded by WP_020668872.1.
- 2-Acyl-sn-glycero-3-phosphoethanolamine (n-C14:0) + ATP + Tetradecanoate (n-C14:0) -> AMP + Phosphatidylethanolamine (ditetradecanoyl, n-C14:0) + Diphosphate in the cytosol. 2-acyl-glycerophospho-ethanolamine acyltransferase (n-C14:0), encoded by WP_020668872.1.
- 2-Acyl-sn-glycero-3-phosphoethanolamine (n-C14:1) + ATP + Tetradecenoate (n-C14:1) -> AMP + Phosphatidylethanolamine (ditetradec-7-enoyl, n-C14:1) + Diphosphate in the cytosol. 2-acyl-glycerophospho-ethanolamine acyltransferase (n-C14:1), encoded by WP_020668872.1.
- 2-Acyl-sn-glycero-3-phosphoethanolamine (n-C16:1) + ATP + Hexadecenoate (n-C16:1) -> AMP + Phosphatidylethanolamine (dihexadec-9enoyl, n-C16:1) + Diphosphate in the cytosol. 2-acyl-glycerophospho-ethanolamine acyltransferase (n-C16:1), encoded by WP_020668872.1.
- 2-Acyl-sn-glycero-3-phosphoglycerol (n-C12:0) + ATP + Dodecanoate (n-C12:0) -> AMP + Phosphatidylglycerol (didodecanoyl, n-C12:0) + Diphosphate in the cytosol. 2-acyl-glycerophospho-glycerol acyltransferase (n-C12:0), encoded by WP_020668872.1.
- 2-Acyl-sn-glycero-3-phosphoglycerol (n-C14:0) + ATP + Tetradecanoate (n-C14:0) -> AMP + Phosphatidylglycerol (ditetradecanoyl, n-C14:0) + Diphosphate in the cytosol. 2-acyl-glycerophospho-glycerol acyltransferase (n-C14:0), encoded by WP_020668872.1.
- 2-Acyl-sn-glycero-3-phosphoglycerol (n-C14:1) + ATP + Tetradecenoate (n-C14:1) -> AMP + Phosphatidylglycerol (ditetradec-7-enoyl, n-C14:1) + Diphosphate in the cytosol. 2-acyl-glycerophospho-glycerol acyltransferase (n-C14:1), encoded by WP_020668872.1.
- 2-Acyl-sn-glycero-3-phosphoglycerol (n-C16:1) + ATP + Hexadecenoate (n-C16:1) -> AMP + Phosphatidylglycerol (dihexadec-9-enoyl, n-C16:1) + Diphosphate in the cytosol. 2-acyl-glycerophospho-glycerol acyltransferase (n-C16:1), encoded by WP_020668872.1.
- H+ + Cis-octadec-11-enoyl-[acyl-carrier protein] (n-C18:1) + Phosphate -> Acyl carrier protein + Octadecanoyl-phosphate (n-C18:1) in the cytosol. Acyl-(acyl carrier protein):phosphate acyltransferase (C18:1), no gene assigned.
- H2O + Octadecanoyl-phosphate (n-C18:1) -> 2 H+ + Octadecenoate (n-C18:1) + Phosphate in the cytosol. Acylphosphatase (C18:1), encoded by WP_026360973.1.
- 2-Acyl-sn-glycero-3-phosphoethanolamine (n-C18:1) + ATP + Octadecenoate (n-C18:1) -> AMP + Phosphatidylethanolamine (dioctadec-11-enoyl, n-C18:1) + Diphosphate in the cytosol. 2-acyl-glycerophospho-ethanolamine acyltransferase (n-C18:1), encoded by WP_020668872.1.
- 2-Acyl-sn-glycero-3-phosphoglycerol (n-C18:1) + ATP + Octadecenoate (n-C18:1) -> AMP + Phosphatidylglycerol (dioctadec-11-enoyl, n-C18:1) + Diphosphate in the cytosol. 2-acyl-glycerophospho-glycerol acyltransferase (n-C18:1), encoded by WP_020668872.1.
- 1,2-Diacyl-sn-glycerol (didodecanoyl, n-C12:0) + ATP -> ADP + H+ + 1,2-didodecanoyl-sn-glycerol 3-phosphate in the cytosol. Diacylglycerol kinase (n-C12:0), encoded by WP_026360842.1.
- CTP + H+ + 1,2-didodecanoyl-sn-glycerol 3-phosphate -> CDP-1,2-didodecanoylglycerol + Diphosphate in the cytosol. CDP-diacylglycerol synthetase (n-C12:0) (EC 2.7.7.41), no gene assigned.
- CDP-1,2-didodecanoylglycerol + Glycerol 3-phosphate -> CMP + H+ + Phosphatidylglycerophosphate (didodecanoyl, n-C12:0) in the cytosol. Phosphatidylglycerol synthase (n-C12:0) (EC 2.7.8.5), no gene assigned.
- 1,2-Diacyl-sn-glycerol (ditetradecanoyl, n-C14:0) + ATP -> ADP + H+ + 1,2-ditetradecanoyl-sn-glycerol 3-phosphate in the cytosol. Diacylglycerol kinase (n-C14:0), encoded by WP_026360842.1.
- CTP + H+ + 1,2-ditetradecanoyl-sn-glycerol 3-phosphate -> CDP-1,2-ditetradecanoylglycerol + Diphosphate in the cytosol. CDP-diacylglycerol synthetase (n-C14:0) (EC 2.7.7.41), no gene assigned.
- CDP-1,2-ditetradecanoylglycerol + Glycerol 3-phosphate -> CMP + H+ + Phosphatidylglycerophosphate (ditetradecanoyl, n-C14:0) in the cytosol. Phosphatidylglycerol synthase (n-C14:0), no gene assigned.
- 1,2-Diacyl-sn-glycerol (dioctadecanoyl, n-C18:0) + ATP -> ADP + H+ + 1,2-dioctadecanoyl-sn-glycerol 3-phosphate in the cytosol. Diacylglycerol kinase (n-C18:0), encoded by WP_026360842.1.
- CTP + H+ + 1,2-dioctadecanoyl-sn-glycerol 3-phosphate -> CDP-1,2-dioctadecanoylglycerol + Diphosphate in the cytosol. CDP-diacylglycerol synthetase (n-C18:0) (EC 2.7.7.41), no gene assigned.
- CDP-1,2-dioctadecanoylglycerol + L-Serine -> CMP + H+ + Phosphatidylserine (dioctadecanoyl, n-C18:0) in the cytosol. Phosphatidylserine syntase (n-C18:0) (EC 2.7.8.8), encoded by WP_020669917.1.
- H+ + Phosphatidylserine (dioctadecanoyl, n-C18:0) -> CO2 + Phosphatidylethanolamine (dioctadecanoyl, n-C18:0) in the cytosol. Phosphatidylserine decarboxylase (n-C18:0) (EC 4.1.1.65), encoded by WP_026360699.1.
- 1,2-Diacyl-sn-glycerol (dioctadec-11-enoyl, n-C18:1) + ATP -> ADP + H+ + 1,2-dioctadec-11-enoyl-sn-glycerol 3-phosphate in the cytosol. Diacylglycerol kinase (n-C18:1), encoded by WP_026360842.1.
- CTP + H+ + 1,2-dioctadec-11-enoyl-sn-glycerol 3-phosphate -> CDP-1,2-dioctadec-11-enoylglycerol + Diphosphate in the cytosol. CDP-diacylglycerol synthetase (n-C18:1) (EC 2.7.7.41), no gene assigned.
- CDP-1,2-dioctadec-11-enoylglycerol + Glycerol 3-phosphate -> CMP + H+ + Phosphatidylglycerophosphate (dioctadec-11-enoyl, n-C18:1) in the cytosol. Phosphatidylglycerol synthase (n-C18:1) (EC 2.7.8.5), no gene assigned.
- 2-Acyl-sn-glycero-3-phosphoethanolamine (n-C16:0) + H2O -> Sn-Glycero-3-phosphoethanolamine + H+ + Hexadecanoate (n-C16:0) in the cytosol. Lysophospholipase L2 (2-acylglycerophosphoethanolamine, n-C16:0) (EC 3.1.1.5), encoded by WP_020666578.1.
- Sn-Glycero-3-phosphoethanolamine + H2O -> Ethanolamine + Glycerol 3-phosphate + H+ in the cytosol. Glycerophosphodiester phosphodiesterase (Glycerophosphoethanolamine) (EC 3.1.4.46), encoded by WP_020669196.1 or WP_020669361.1 or WP_020673456.1.
- Dodecanoyl-ACP (n-C12:0ACP) + Glycerol 3-phosphate -> 1-dodecanoyl-sn-glycerol 3-phosphate + Acyl carrier protein in the cytosol. Glycerol-3-phosphate acyltransferase (C12:0) (EC 2.3.1.15), no gene assigned.
- 1-dodecanoyl-sn-glycerol 3-phosphate + Dodecanoyl-ACP (n-C12:0ACP) -> Acyl carrier protein + 1,2-didodecanoyl-sn-glycerol 3-phosphate in the cytosol. 1-tetradecanoyl-sn-glycerol 3-phosphate O-acyltransferase (n-C12:0) (EC 2.3.1.51), encoded by WP_020671080.1 or WP_020674373.1 or WP_026360428.1.
- Glycerol 3-phosphate + Myristoyl-ACP (n-C14:0ACP) -> 1-tetradecanoyl-sn-glycerol 3-phosphate + Acyl carrier protein in the cytosol. Glycerol-3-phosphate acyltransferase (C14:0) (EC 2.3.1.15), no gene assigned.
- 1-tetradecanoyl-sn-glycerol 3-phosphate + Myristoyl-ACP (n-C14:0ACP) -> Acyl carrier protein + 1,2-ditetradecanoyl-sn-glycerol 3-phosphate in the cytosol. 1-tetradecanoyl-sn-glycerol 3-phosphate O-acyltransferase (n-C14:0) (EC 2.3.1.51), encoded by WP_020671080.1 or WP_020674373.1 or WP_026360428.1.
- Glycerol 3-phosphate + Palmitoyl-ACP (n-C16:0ACP) -> 1-hexadecanoyl-sn-glycerol 3-phosphate + Acyl carrier protein in the cytosol. Glycerol-3-phosphate acyltransferase (C16:0) (EC 2.3.1.15), no gene assigned.
- 1-hexadecanoyl-sn-glycerol 3-phosphate + Palmitoyl-ACP (n-C16:0ACP) -> Acyl carrier protein + 1,2-dihexadecanoyl-sn-glycerol 3-phosphate in the cytosol. 1-hexadecanoyl-sn-glycerol 3-phosphate O-acyltransferase (n-C16:0) (EC 2.3.1.51), encoded by WP_020671080.1 or WP_020671723.1 or WP_020672068.1 or WP_020674373.1 or WP_026360428.1.
- CTP + H+ + 1,2-dihexadecanoyl-sn-glycerol 3-phosphate -> CDP-1,2-dihexadecanoylglycerol + Diphosphate in the cytosol. CDP-diacylglycerol synthetase (n-C16:0) (EC 2.7.7.41), encoded by WP_020671273.1.
- CDP-1,2-dihexadecanoylglycerol + Myo-Inositol -> CMP + H+ + Phosphatidyl 1D myo inositol in the cytosol. CDPPT160, encoded by WP_020672579.1.
- CDP-1,2-dihexadecanoylglycerol + Glycerol 3-phosphate -> CMP + H+ + Phosphatidylglycerophosphate (dihexadecanoyl, n-C16:0) in the cytosol. Phosphatidylglycerol synthase (n-C16:0) (EC 2.7.8.5), encoded by WP_020673608.1 or WP_020674367.1.
- CDP-1,2-dihexadecanoylglycerol + L-Serine -> CMP + H+ + Phosphatidylserine (dihexadecanoyl, n-C16:0) in the cytosol. Phosphatidylserine syntase (n-C16:0) (EC 2.7.8.8), encoded by WP_020669917.1.
- H+ + Phosphatidylserine (dihexadecanoyl, n-C16:0) -> CO2 + Phosphatidylethanolamine (dihexadecanoyl, n-C16:0) in the cytosol. Phosphatidylserine decarboxylase (n-C16:0) (EC 4.1.1.65), encoded by WP_026360699.1.
- H2O + 1,2-dihexadecanoyl-sn-glycerol 3-phosphate -> 1,2-Diacyl-sn-glycerol (dihexadecanoyl, n-C16:0) + Phosphate in the cytosol. Phosphatidate phosphatase (n-C16:0) (EC 3.1.3.4), encoded by WP_020673724.1.
- 1,2-Diacyl-sn-glycerol (dihexadecanoyl, n-C16:0) + ATP -> ADP + H+ + 1,2-dihexadecanoyl-sn-glycerol 3-phosphate in the cytosol. Diacylglycerol kinase (n-C16:0) (EC 2.7.1.107), encoded by WP_026360842.1 or WP_040405732.1.
- Glycerol 3-phosphate + Octadecanoyl-ACP (n-C18:0ACP) -> 1-octadecanoyl-sn-glycerol 3-phosphate + Acyl carrier protein in the cytosol. Glycerol-3-phosphate acyltransferase (C18:0) (EC 2.3.1.15), no gene assigned.
- 1-octadecanoyl-sn-glycerol 3-phosphate + Octadecanoyl-ACP (n-C18:0ACP) -> Acyl carrier protein + 1,2-dioctadecanoyl-sn-glycerol 3-phosphate in the cytosol. 1-octadecanoyl-sn-glycerol 3-phosphate O-acyltransferase (n-C18:0) (EC 2.3.1.51), encoded by WP_020671080.1 or WP_020672068.1 or WP_020674373.1 or WP_026360428.1.
- Glycerol 3-phosphate + Cis-octadec-11-enoyl-[acyl-carrier protein] (n-C18:1) -> 1-octadec-11-enoyl-sn-glycerol 3-phosphate + Acyl carrier protein in the cytosol. Glycerol-3-phosphate acyltransferase (C18:1) (EC 2.3.1.15), no gene assigned.
- 1-octadec-11-enoyl-sn-glycerol 3-phosphate + Cis-octadec-11-enoyl-[acyl-carrier protein] (n-C18:1) -> Acyl carrier protein + 1,2-dioctadec-11-enoyl-sn-glycerol 3-phosphate in the cytosol. 1-octadec-7-enoyl-sn-glycerol 3-phosphate O-acyltransferase (n-C18:1) (EC 2.3.1.51), encoded by WP_020671080.1 or WP_020672068.1 or WP_020674373.1 or WP_026360428.1.
- Glycerol 3-phosphate + NAD+ <-> Dihydroxyacetone phosphate + H+ + NADH in the cytosol. Glycerol-3-phosphate dehydrogenase (NAD) (EC 1.1.1.94), encoded by WP_020668182.1 or WP_020668894.1 or WP_020670055.1 or WP_020671136.1.
- 2-Acyl-sn-glycero-3-phosphoglycerol (n-C16:0) + ATP + Hexadecanoate (n-C16:0) -> AMP + Phosphatidylglycerol (dihexadecanoyl, n-C16:0) + Diphosphate in the cytosol. 2-acyl-glycerophospho-glycerol acyltransferase (n-C16:0), encoded by WP_020668872.1.
- 2-Acyl-sn-glycero-3-phosphoethanolamine (n-C18:0) + H2O -> Sn-Glycero-3-phosphoethanolamine + H+ + Octadecanoate (n-C18:0) in the cytosol. Lysophospholipase L2 (2-acylglycerophosphoethanolamine, n-C18:0) (EC 3.1.1.5), encoded by WP_020666578.1.
- 2-Acyl-sn-glycero-3-phosphoglycerol (n-C18:0) + ATP + Octadecanoate (n-C18:0) -> AMP + Phosphatidylglycerol (dioctadecanoyl, n-C18:0) + Diphosphate in the cytosol. 2-acyl-glycerophospho-glycerol acyltransferase (n-C18:0), encoded by WP_020668872.1.
- 2-Acyl-sn-glycero-3-phosphoglycerol (n-C16:0) + H2O -> Glycerophosphoglycerol + H+ + Hexadecanoate (n-C16:0) in the cytosol. Lysophospholipase L2 (2-acylglycerophosphoglycerol, n-C16:0), no gene assigned.
- Glycerophosphoglycerol + H2O -> Glycerol + Glycerol 3-phosphate + H+ in the cytosol. Glycerophosphodiester phosphodiesterase (Glycerophosphoglycerol) (EC 3.1.4.46), encoded by WP_020669196.1.
- H2O + 1,2-didodecanoyl-sn-glycerol 3-phosphate -> 1,2-Diacyl-sn-glycerol (didodecanoyl, n-C12:0) + Phosphate in the periplasm. Phosphatidate phosphatase (periplasmic, n-C12:0), no gene assigned.
- H2O + 1,2-ditetradecanoyl-sn-glycerol 3-phosphate -> 1,2-Diacyl-sn-glycerol (ditetradecanoyl, n-C14:0) + Phosphate in the periplasm. Phosphatidate phosphatase (periplasmic, n-C14:0), no gene assigned.
- H2O + 1,2-dioctadecanoyl-sn-glycerol 3-phosphate -> 1,2-Diacyl-sn-glycerol (dioctadecanoyl, n-C18:0) + Phosphate in the periplasm. Phosphatidate phosphatase (periplasmic, n-C18:0), no gene assigned.
- H2O + 1,2-dioctadec-11-enoyl-sn-glycerol 3-phosphate -> 1,2-Diacyl-sn-glycerol (dioctadec-11-enoyl, n-C18:1) + Phosphate in the periplasm. Phosphatidate phosphatase (periplasmic, n-C18:1), no gene assigned.
- H2O + Phosphatidylglycerophosphate (didodecanoyl, n-C12:0) -> Phosphatidylglycerol (didodecanoyl, n-C12:0) + Phosphate in the periplasm. Phosphatidylglycerol phosphate phosphatase (periplasm, n-C14:0) (EC 3.1.3.27), no gene assigned.
- H2O + Phosphatidylglycerol (didodecanoyl, n-C12:0) -> 2-Acyl-sn-glycero-3-phosphoglycerol (n-C12:0) + Dodecanoate (n-C12:0) + H+ in the periplasm. Phospholipase A1 (phosphatidylglycerol, n-C12:0) (periplasm), no gene assigned.
- H2O + Phosphatidylglycerol (didodecanoyl, n-C12:0) -> 1-Acyl-sn-glycero-3-phosphoglycerol (n-C12:0) + Dodecanoate (n-C12:0) + H+ in the periplasm. Phospholipase A2 (phosphatidylglycerol, n-C12:0) (periplasm), no gene assigned.
- 1-Acyl-sn-glycero-3-phosphoglycerol (n-C12:0) + H2O -> Dodecanoate (n-C12:0) + Glycerophosphoglycerol + H+ in the periplasm. Lysophospholipase L1 (2-acylglycerophosphoglycerol, n-C12:0) (periplasm), no gene assigned.
- H2O + Phosphatidylglycerophosphate (ditetradecanoyl, n-C14:0) -> Phosphatidylglycerol (ditetradecanoyl, n-C14:0) + Phosphate in the periplasm. Phosphatidylglycerol phosphate phosphatase (periplasm, n-C14:0), no gene assigned.
- H2O + Phosphatidylglycerol (ditetradecanoyl, n-C14:0) -> 2-Acyl-sn-glycero-3-phosphoglycerol (n-C14:0) + H+ + Tetradecanoate (n-C14:0) in the periplasm. Phospholipase A1 (phosphatidylglycerol, n-C14:0) (periplasm), no gene assigned.
- H2O + Phosphatidylglycerol (ditetradecanoyl, n-C14:0) -> 1-Acyl-sn-glycero-3-phosphoglycerol (n-C14:0) + H+ + Tetradecanoate (n-C14:0) in the periplasm. Phospholipase A2 (phosphatidylglycerol, n-C14:0) (periplasm), no gene assigned.
- 1-Acyl-sn-glycero-3-phosphoglycerol (n-C14:0) + H2O -> Glycerophosphoglycerol + H+ + Tetradecanoate (n-C14:0) in the periplasm. Lysophospholipase L1 (2-acylglycerophosphoglycerol, n-C14:0) (periplasm), no gene assigned.
- H2O + Phosphatidylglycerophosphate (dihexadecanoyl, n-C16:0) -> Phosphatidylglycerol (dihexadecanoyl, n-C16:0) + Phosphate in the periplasm. Phosphatidylglycerol phosphate phosphatase (periplasm, n-C16:0) (EC 3.1.3.27), no gene assigned.
- 2 Phosphatidylglycerol (dihexadecanoyl, n-C16:0) <-> Cardiolipin (tetrahexadecanoyl, n-C16:0) + Glycerol in the periplasm. Cardiolipin synthase (periplasmic, n-C16:0), no gene assigned.
- Cardiolipin (tetrahexadecanoyl, n-C16:0) + H2O -> H+ + 1,2-dihexadecanoyl-sn-glycerol 3-phosphate + Phosphatidylglycerol (dihexadecanoyl, n-C16:0) in the periplasm. Cardiolipin hydrolase (periplasm, n-C16:0), no gene assigned.
- H2O + 1,2-dihexadecanoyl-sn-glycerol 3-phosphate -> 1,2-Diacyl-sn-glycerol (dihexadecanoyl, n-C16:0) + Phosphate in the periplasm. Phosphatidate phosphatase (periplasmic, n-C16:0) (EC 3.1.3.4), no gene assigned.
- H2O + Phosphatidylglycerol (dihexadecanoyl, n-C16:0) -> 2-Acyl-sn-glycero-3-phosphoglycerol (n-C16:0) + H+ + Hexadecanoate (n-C16:0) in the periplasm. Phospholipase A1 (phosphatidylglycerol, n-C16:0) (periplasm), no gene assigned.
- H2O + Phosphatidylglycerophosphate (dioctadec-11-enoyl, n-C18:1) -> Phosphatidylglycerol (dioctadec-11-enoyl, n-C18:1) + Phosphate in the periplasm. Phosphatidylglycerol phosphate phosphatase (periplasm, n-C18:1) (EC 3.1.3.27), no gene assigned.
- H2O + Phosphatidylglycerol (dioctadec-11-enoyl, n-C18:1) -> 2-Acyl-sn-glycero-3-phosphoglycerol (n-C18:1) + H+ + Octadecenoate (n-C18:1) in the periplasm. Phospholipase A1 (phosphatidylglycerol, n-C18:1) (periplasm), no gene assigned.
- H2O + Phosphatidylglycerol (dioctadec-11-enoyl, n-C18:1) -> 1-Acyl-sn-glycero-3-phosphoglycerol (n-C18:1) + H+ + Octadecenoate (n-C18:1) in the periplasm. Phospholipase A2 (phosphatidylglycerol, n-C18:1) (periplasm), no gene assigned.
- 1-Acyl-sn-glycero-3-phosphoglycerol (n-C18:1) + H2O -> Glycerophosphoglycerol + H+ + Octadecenoate (n-C18:1) in the periplasm. Lysophospholipase L1 (2-acylglycerophosphoglycerol, n-C18:1) (periplasm), no gene assigned.
- H2O + Phosphatidylethanolamine (didodecanoyl, n-C12:0) -> 2-Acyl-sn-glycero-3-phosphoethanolamine (n-C12:0) + Dodecanoate (n-C12:0) + H+ in the periplasm. Phospholipase A1 (phosphatidylethanolamine, n-C12:0) (periplasm), no gene assigned.
- H2O + Phosphatidylethanolamine (ditetradecanoyl, n-C14:0) -> 2-Acyl-sn-glycero-3-phosphoethanolamine (n-C14:0) + H+ + Tetradecanoate (n-C14:0) in the periplasm. Phospholipase A1 (phosphatidylethanolamine, n-C14:0) (periplasm), no gene assigned.
- H2O + Phosphatidylethanolamine (ditetradec-7-enoyl, n-C14:1) -> 2-Acyl-sn-glycero-3-phosphoethanolamine (n-C14:1) + H+ + Tetradecenoate (n-C14:1) in the periplasm. Phospholipase A1 (phosphatidylethanolamine, n-C14:1) (periplasm), no gene assigned.
- H2O + Phosphatidylethanolamine (dihexadecanoyl, n-C16:0) -> 2-Acyl-sn-glycero-3-phosphoethanolamine (n-C16:0) + H+ + Hexadecanoate (n-C16:0) in the periplasm. Phospholipase A1 (phosphatidylethanolamine, n-C16:0) (periplasm) (EC 3.1.1.32), no gene assigned.
- H2O + Phosphatidylethanolamine (dihexadec-9enoyl, n-C16:1) -> 2-Acyl-sn-glycero-3-phosphoethanolamine (n-C16:1) + H+ + Hexadecenoate (n-C16:1) in the periplasm. Phospholipase A1 (phosphatidylethanolamine, n-C16:1) (periplasm), no gene assigned.
- H2O + Phosphatidylethanolamine (dioctadecanoyl, n-C18:0) -> 2-Acyl-sn-glycero-3-phosphoethanolamine (n-C18:0) + H+ + Octadecanoate (n-C18:0) in the periplasm. Phospholipase A1 (phosphatidylethanolamine, n-C18:0) (periplasm) (EC 3.1.1.32), no gene assigned.
- H2O + Phosphatidylethanolamine (dioctadec-11-enoyl, n-C18:1) -> 2-Acyl-sn-glycero-3-phosphoethanolamine (n-C18:1) + H+ + Octadecenoate (n-C18:1) in the periplasm. Phospholipase A1 (phosphatidylethanolamine, n-C18:1) (periplasm), no gene assigned.
- H2O + Phosphatidylglycerol (ditetradec-7-enoyl, n-C14:1) -> 2-Acyl-sn-glycero-3-phosphoglycerol (n-C14:1) + H+ + Tetradecenoate (n-C14:1) in the periplasm. Phospholipase A1 (phosphatidylglycerol, n-C14:1) (periplasm), no gene assigned.
- H2O + Phosphatidylglycerol (dihexadec-9-enoyl, n-C16:1) -> 2-Acyl-sn-glycero-3-phosphoglycerol (n-C16:1) + H+ + Hexadecenoate (n-C16:1) in the periplasm. Phospholipase A1 (phosphatidylglycerol, n-C16:1) (periplasm), no gene assigned.
- H2O + Phosphatidylglycerol (dioctadecanoyl, n-C18:0) -> 2-Acyl-sn-glycero-3-phosphoglycerol (n-C18:0) + H+ + Octadecanoate (n-C18:0) in the periplasm. Phospholipase A1 (phosphatidylglycerol, n-C18:0) (periplasm), no gene assigned.
- H2O + Cdp diacylglycerol (C16:0, C19:0) -> CMP + 2 H+ + 1,2-sn-glycerol 3-phosphate in the cytosol. CDP-Diacylglycerol pyrophostatase (C16:0, C19:0), no gene assigned.
- CTP + H+ + 1,2-sn-glycerol 3-phosphate -> Diphosphate + Cdp diacylglycerol (C16:0, C19:0) in the cytosol. CDP-diacylglycerol synthetase (C16:0, C19:0), encoded by WP_020671273.1.
- H2O + Cdp diacylglycerol (C19:0, C19:0) -> CMP + 2 H+ + 1,2-sn-glycerol 3-phosphate in the cytosol. CDAPPA190, no gene assigned.
- CTP + H+ + 1,2-sn-glycerol 3-phosphate -> Diphosphate + Cdp diacylglycerol (C19:0, C19:0) in the cytosol. DASYN190190, encoded by WP_020671273.1.

Genes: WP_020668872.1, WP_020671080.1, WP_020674373.1, WP_026360428.1, WP_020671723.1, WP_020672068.1, WP_026360973.1, WP_020672579.1, WP_026360842.1, WP_040405732.1, WP_020671273.1, WP_020668182.1, WP_020668894.1, WP_020670055.1, WP_020671136.1, WP_020669196.1, WP_020669361.1, WP_020673456.1, WP_020666578.1, WP_020673724.1, WP_020673608.1, WP_020674367.1, WP_026360699.1, WP_020669917.1

Subsystem: Glycerophospholipid metabolism